Flp/Tad pili in Halotia branconii CENA392

Genome GCF_029953635.1 (Cyanobacteriota); 1 of 12 orthologous groups present.

- TadD, Flp/Tad pilus assembly pilotin TadD, contains TPR repeats (COG5010): QI031_RS04750 (WP_281484063.1, 226 aa), QI031_RS06715 (WP_281484418.1, 289 aa), QI031_RS20585 (WP_281481515.1, 422 aa), QI031_RS24845 (WP_281482267.1, 671 aa), QI031_RS24935 (WP_281482283.1, 999 aa)
Not found in this genome: CpaA (COG4960), CpaB (COG3745), CpaC (COG4964), CpaE (COG4963), CpaF (COG4962), Flp (COG3847), RcpB (COG6008), TadB (COG4965), TadC (COG2064), TadE (COG4961), TadF (COG6007)
